# Pathogenic Escherichia coli infection - Rhinolophus ferrumequinum (greater horseshoe bat)
KEGG pathway rfq05130
Organism: Rhinolophus ferrumequinum (greater horseshoe bat) (Eukaryotes > Animals > Mammals > Chiroptera)
Derived from the reference map by orthology, which does not show that the pathway is active here.
Class: Human Diseases > Infectious disease: bacterial

[Interactions and regulation (reference wiring, genes placed by orthology)]
- RAC1 activates the complex of WASF1/WASF2/WASF3 + ABI1 + NCKAP1/NCKAP1L + CYFIP2/CYFIP1 + BRK1/117025934 [C3ORF10].
- CYTH1 group (CYTH1, CYTH3, CYTH4, CYTH2) activates ARF6.
- ARF6 activates 117031209 [ARF1_2].
- 117031209 [ARF1_2] activates the complex of WASF1/WASF2/WASF3 + ABI1 + NCKAP1/NCKAP1L + CYFIP2/CYFIP1 + BRK1/117025934 [C3ORF10].
- ARHGEF1 activates RHOA and CDC42.
- CDC42 indirectly activates ACTG1/ACTB.
- RHOA indirectly activates ACTG1/ACTB.
- WASF1/WASF2/WASF3 activates ACTR2 group (ACTR2, ACTR3B, ACTR3, ARPC5, ARPC5L, ARPC3, ARPC1B, ARPC1A, ARPC2).
- ACTR2 group activates ACTG1/ACTB.
- MYO1G group (MYO1G, MYO1C, MYO1D, MYO1H, MYO1E, MYO1B, MYO1A, MYO1F, MYO5B, MYO5A, MYO5C, MYO6, MYO10, MYH10, MYH11, MYH9, MYH14) binds ACTG1/ACTB.
- RAC1 activates WASF2.
- WASF2 activates ACTR2 group.
- F2 activates LPAR1 group (LPAR1, LPAR2, LPAR4, LPAR5, F2R).
- LPAR1 group activates GNA12/GNA13.
- GNA12/GNA13 activates ARHGEF1/ARHGEF11/ARHGEF12.
- ARHGEF1/ARHGEF11/ARHGEF12 activates RHOA.
- RHOA activates ROCK1/ROCK2.
- 1-Acyl-sn-glycerol 3-phosphate activates LPAR1 group.
- NHERF1 activates EZR.
- EZR indirectly activates RHOA.
- TUBAL3 group (TUBAL3, TUBA1A, 117017393 [TUBA], 117025821 [TUBA], 117026321 [TUBA], 117028446 [TUBA], 117028580 [TUBA], 117029314 [TUBA], 117032840 [TUBA]) inhibits ARHGEF2.
- ARHGEF2 activates RHOA.
- CDC42 activates WASL.
- WASL activates ACTR2 group.
- TUBB6 group (TUBB6, TUBB1, TUBB, TUBB2B, TUBB4B, TUBB4A, 117026902 [TUBB], 117034714 [TUBB]) inhibits ARHGEF2.
- IL1B activates IL1R1.
- IL1R1 activates the complex of MYD88 + TIRAP.
- PTPN6/PTPN11/117026506 [PTPN11] inhibits TRAF6.
- TRAF6 activates the complex of TAB1/TAB2/TAB3 + MAP3K7.
- The complex of TAB1/TAB2/TAB3 + MAP3K7 activates the complex of IKBKB + CHUK + IKBKG by phosphorylation.
- The complex of TAB1/TAB2/TAB3 + MAP3K7 indirectly activates MAPK1, MAPK9 group (MAPK9, MAPK10, MAPK8, 117026302 [JNK]) and MAPK14 group (MAPK14, MAPK13, MAPK11, MAPK12).
- The complex of IKBKB + CHUK + IKBKG phosphorylates NFKBIA/NFKBIB.
- NFKBIA/NFKBIB dissociates from the complex of RELA + NFKB1.
- The complex of RELA + NFKB1 induces expression of TNF, IL1B, IL6 and CXCL8/117022489 [IL8].
- MAPK9 group activates FOS/JUN by phosphorylation.
- FOS/JUN induces expression of TNF, IL1B, IL6 and CXCL8/117022489 [IL8].
- MAPK1 activates FOS/JUN by phosphorylation.
- MAPK14 group activates FOS/JUN by phosphorylation.
- NCK1/NCK2 activates WIPF3/WIPF2/WIPF1.
- WIPF3/WIPF2/WIPF1 activates WASL.
- Lipopolysaccharide activates TLR4.
- TLR4 activates the complex of MYD88 + TIRAP.
- TLR5 activates MYD88.
- MYD88 activates IRAK1/IRAK4.
- IRAK1/IRAK4 activates TRAF6.
- RPS3 activates RELA.
- TNF activates TNFRSF1A.
- TNFRSF1A activates TRADD and the complex of FADD + TRADD.
- TRADD activates TRAF2.
- TRAF2 activates RIPK1.
- RIPK1 activates the complex of TAB1/TAB2/TAB3 + MAP3K7.
- The complex of FADD + TRADD activates CASP8.
- CASP8 activates CASP3 and CASP7.
- GAPDH group (GAPDH, 117018745 [GAPDH], 117029436 [GAPDH], 117037294 [GAPDH], 117037790 [GAPDH]) activates TRAF2.
- TNFSF10 activates TNFRSF10B/117038099 [TNFRSF10A_B].
- TNFRSF10B/117038099 [TNFRSF10A_B] activates FADD.
- FADD activates CASP8.
- FASLG activates FAS.
- FAS activates FADD.
- TMBIM6 inhibits BAK1 and BAX.
- BAX indirectly activates 117012310 [CYC] group (117012310 [CYC], 117017381 [CYC], 117025500 [CYC], 117026373 [CYC], 117026697 [CYC], 117030474 [CYC]).
- 117012310 [CYC] group activates CASP9.
- CASP9 activates CASP3 and CASP7.
- BAK1 indirectly activates 117012310 [CYC] group.
- ABCF2 indirectly inhibits CASP9.
- NAIP activates NLRP4.
- NLRP4 activates the complex of PYCARD + CASP1.
- NLRP3 activates the complex of PYCARD + CASP1.
- Lipopolysaccharide activates 117029841 [CASP4]/117030503 [CASP4].
- 117029841 [CASP4]/117030503 [CASP4] activates CASP1.
- CASP1 activates IL18 and IL1B.

[Genes]
- 117018745: glyceraldehyde-3-phosphate dehydrogenase-like [K00134; EC 1.2.1.12]
- GAPDH (117029238): glyceraldehyde-3-phosphate dehydrogenase [K00134; EC 1.2.1.12]
- 117029436: glyceraldehyde-3-phosphate dehydrogenase [K00134; EC 1.2.1.12]
- 117037294: glyceraldehyde-3-phosphate dehydrogenase-like [K00134; EC 1.2.1.12]
- 117037790: glyceraldehyde-3-phosphate dehydrogenase-like [K00134; EC 1.2.1.12]
- F2 (117030063): prothrombin [K01313; EC 3.4.21.5]
- CASP1 (117029604): caspase-1 isoform X1 [K01370; EC 3.4.22.36]
- BAX (117034548): apoptosis regulator BAX isoform X1 [K02159]
- CASP3 (117021507): caspase-3 isoform X1 [K02187; EC 3.4.22.56]
- FADD (117030152): FAS-associated death domain protein [K02373]
- NFKB1 (117022439): nuclear factor NF-kappa-B p105 subunit isoform X1 [K02580]
- NFKBIB (117034494): NF-kappa-B inhibitor beta [K02581]
- RIPK1 (117027041): receptor-interacting serine/threonine-protein kinase 1 [K02861; EC 2.7.11.1]
- RPS3 (117030717): small subunit ribosomal protein S3e [K02985]
- TNF (117020338): tumor necrosis factor [K03156]
- TNFRSF1A (117028184): tumor necrosis factor receptor superfamily member 1A [K03158]
- TRADD (117035237): tumor necrosis factor receptor type 1-associated DEATH domain protein isoform X1 [K03171]
- TRAF2 (117031652): TNF receptor-associated factor 2 [K03173; EC 2.3.2.27]
- TRAF6 (117030261): TNF receptor-associated factor 6 [K03175; EC 2.3.2.27]
- F2R (117025288): proteinase-activated receptor 1 [K03914]
- LPAR4 (117025847): lysophosphatidic acid receptor 4 [K04275]
- LPAR1 (117032311): lysophosphatidic acid receptor 1 [K04289]
- LPAR2 (117037446): lysophosphatidic acid receptor 2 [K04291]
- GNA12 (117016789): guanine nucleotide-binding protein subunit alpha-12 isoform X1 [K04346]
- MAPK1 (117017296): mitogen-activated protein kinase 1 [K04371; EC 2.7.11.24]
- FOS (117024158): proto-oncogene c-Fos [K04379]
- IL1R1 (117033297): interleukin-1 receptor type 1 [K04386]
- FASLG (117014309): tumor necrosis factor ligand superfamily member 6 [K04389]
- FAS (117035725): tumor necrosis factor receptor superfamily member 6 isoform X1 [K04390]
- RAC1 (117016447): ras-related C3 botulinum toxin substrate 1 [K04392]
- CDC42 (117026985): cell division control protein 42 homolog isoform X1 [K04393]
- 117029841: caspase-13-like isoform X1 [K04394; EC 3.4.22.57, 3.4.22.64]
- 117030503: caspase-13-like [K04394; EC 3.4.22.57, 3.4.22.64]
- CASP7 (117036398): caspase-7 [K04397; EC 3.4.22.60]
- CASP8 (117025976): caspase-8 [K04398; EC 3.4.22.61]
- CASP9 (117027311): caspase-9 isoform X1 [K04399; EC 3.4.22.62]
- TAB1 (117029047): TGF-beta-activated kinase 1 and MAP3K7-binding protein 1 isoform X1 [K04403]
- TAB2 (117020204): TGF-beta-activated kinase 1 and MAP3K7-binding protein 2 [K04404]
- PAK1 (117031245): serine/threonine-protein kinase PAK 1 isoform X1 [K04409; EC 2.7.11.1]
- PAK2 (117035676): serine/threonine-protein kinase PAK 2 [K04410; EC 2.7.11.1]
- MAP3K7 (117020162): mitogen-activated protein kinase kinase kinase 7 isoform X1 [K04427; EC 2.7.11.25]
- MAPK9 (117016634): mitogen-activated protein kinase 9 isoform X1 [K04440; EC 2.7.11.24]
- MAPK10 (117022220): mitogen-activated protein kinase 10 isoform X1 [K04440; EC 2.7.11.24]
- 117026302: mitogen-activated protein kinase 8-like [K04440; EC 2.7.11.24]
- MAPK8 (117035933): mitogen-activated protein kinase 8 isoform X1 [K04440; EC 2.7.11.24]
- MAPK14 (117016461): mitogen-activated protein kinase 14 isoform X1 [K04441; EC 2.7.11.24]
- MAPK13 (117020595): mitogen-activated protein kinase 13 [K04441; EC 2.7.11.24]
- MAPK11 (117029085): mitogen-activated protein kinase 11 isoform X1 [K04441; EC 2.7.11.24]
- MAPK12 (117029232): mitogen-activated protein kinase 12 isoform X1 [K04441; EC 2.7.11.24]
- JUN (117027175): transcription factor AP-1 [K04448]
- CHUK (117036177): inhibitor of nuclear factor kappa-B kinase subunit alpha isoform X1 [K04467; EC 2.7.11.10]
- RHOA (117036663): transforming protein RhoA [K04513]
- ROCK1 (117011752): rho-associated protein kinase 1 isoform X1 [K04514; EC 2.7.11.39]
- IL1B (117019267): interleukin-1 beta [K04519]
- GNA13 (117013275): guanine nucleotide-binding protein subunit alpha-13 [K04639]
- TNFSF10 (117012422): tumor necrosis factor ligand superfamily member 10 [K04721]
- TNFRSF10B (117038097): tumor necrosis factor receptor superfamily member 10B-like [K04722]
- 117038099: tumor necrosis factor receptor superfamily member 10A-like isoform X1 [K04722]
- MYD88 (117036629): myeloid differentiation primary response protein MyD88 isoform X1 [K04729]
- IRAK1 (117026337): interleukin-1 receptor-associated kinase 1 isoform X1 [K04730; EC 2.7.11.1]
- IRAK4 (117028994): interleukin-1 receptor-associated kinase 4 [K04733; EC 2.7.11.1]
- NFKBIA (117024116): NF-kappa-B inhibitor alpha [K04734]
- RELA (117030742): transcription factor p65 isoform X1 [K04735]
- TIRAP (117017715): toll/interleukin-1 receptor domain-containing adapter protein isoform X1 [K05403]
- IL6 (117012414): interleukin-6 [K05405]
- IL18 (117030974): interleukin-18 [K05482]
- BAIAP2 (117013242): BAI1-associated protein 2 [K05627]
- ACTG1 (117013189): actin, cytoplasmic 2 [K05692]
- ACTB (117016810): actin, cytoplasmic 1 [K05692]
- PTPN6 (117028744): LOW QUALITY PROTEIN: tyrosine-protein phosphatase non-receptor type 6 [K05697; EC 3.1.3.48]
- TJP1 (117018741): tight junction protein 1 [K05701]
- FYN (117020052): tyrosine-protein kinase Fyn isoform X1 [K05703; EC 2.7.10.2]
- SRC (117015911): proto-oncogene tyrosine-protein kinase Src isoform X1 [K05704; EC 2.7.10.2]
- ITGB1 (117022297): LOW QUALITY PROTEIN: integrin beta-1 [K05719]
- PAK3 (117026883): serine/threonine-protein kinase PAK 3 [K05733; EC 2.7.11.1]
- WASF2 (117026643): WAS protein family, member 2 [K05748]
- CYFIP2 (117016531): cytoplasmic FMR1 interacting protein [K05749]
- CYFIP1 (117018858): cytoplasmic FMR1 interacting protein [K05749]
- NCKAP1 (117025863): NCK-associated protein 1 [K05750]
- NCKAP1L (117029140): NCK-associated protein 1 [K05750]
- 117025934: chromosome 3 open reading frame 10 [K05752]
- BRK1 (117037149): chromosome 3 open reading frame 10 [K05752]
- WASF1 (117020763): WAS protein family, member 1 [K05753]
- ARPC5 (117015211): actin related protein 2/3 complex, subunit 5 [K05754]
- ARPC5L (117031892): actin related protein 2/3 complex, subunit 5 [K05754]
- ARPC3 (117017276): actin related protein 2/3 complex, subunit 3 [K05756]
- ARPC1B (117024555): actin related protein 2/3 complex, subunit 1A/1B [K05757]
- ARPC1A (117025217): actin related protein 2/3 complex, subunit 1A/1B [K05757]
- ARPC2 (117025781): actin related protein 2/3 complex, subunit 2 [K05758]
- WASF3 (117021411): WAS protein family, member 3 [K06083]
- CLDN12 (117012476): claudin-12 [K06087]
- CLDN7 (117012871): claudin-7 isoform X1 [K06087]
- CLDN1 (117012994): claudin-1 [K06087]
- CLDN16 (117013071): LOW QUALITY PROTEIN: claudin-16 [K06087]
- CLDN17 (117013351): claudin-17 [K06087]
- CLDN11 (117013691): claudin-11 [K06087]
- CLDN8 (117014286): claudin-8 [K06087]
- CLDN20 (117016693): claudin-20 [K06087]
- CLDN5 (117017186): LOW QUALITY PROTEIN: claudin-5 [K06087]
- CLDN9 (117019403): claudin-9 [K06087]
- CLDN6 (117019699): claudin-6 [K06087]
- 117020334: claudin-34-like [K06087]
- 117021390: claudin-22 [K06087]
- CLDN24 (117021391): putative claudin-24 [K06087]
- CLDN10 (117021510): claudin-10 isoform X1 [K06087]
- CLDN23 (117021801): claudin-23 [K06087]
- CLDN3 (117024426): claudin-3 [K06087]
- CLDN15 (117024467): claudin-15 [K06087]
- CLDN4 (117025344): claudin-4 [K06087]
- 117027100: claudin-34-like [K06087]
- CLDN19 (117027318): claudin-19 [K06087]
- CLDN25 (117029926): LOW QUALITY PROTEIN: putative claudin-25 [K06087]
- CLDN2 (117029945): claudin-2 [K06087]
- CLDN14 (117037167): claudin-14 [K06087]
- CLDN18 (117037235): claudin-18 isoform X1 [K06087]
- OCLN (117025106): occludin isoform X1 [K06088]
- CTTN (117030291): cortactin [K06106]
- HCLS1 (117037122): cortactin [K06106]
- ABCF2 (117018254): ATP-binding cassette, subfamily F, member 2 [K06185]
- ABL1 (117031775): tyrosine-protein kinase ABL1 isoform X1 [K06619; EC 2.7.10.2]
- 117024085: immunoglobulin heavy chain [K06856]
- IKBKB (117021384): inhibitor of nuclear factor kappa-B kinase subunit beta isoform X1 [K07209; EC 2.7.11.10]
- IKBKG (117020791): NF-kappa-B essential modulator isoform X1 [K07210]
- PTPN11 (117017450): tyrosine-protein phosphatase non-receptor type 11 isoform X1 [K07293; EC 3.1.3.48]
- 117026506: tyrosine-protein phosphatase non-receptor type 11-like [K07293; EC 3.1.3.48]
- NCK1 (117036724): cytoplasmic protein NCK1 isoform X1 [K07365]
- 117017393: tubulin alpha-3 chain isoform X1 [K07374]
- TUBAL3 (117019085): tubulin alpha chain-like 3 isoform X1 [K07374]
- 117025821: tubulin alpha-4A chain [K07374]
- 117026321: tubulin alpha-8 chain-like [K07374]
- TUBA1A (117028445): tubulin alpha-1A chain [K07374]
- 117028446: tubulin alpha-1C chain [K07374]
- 117028580: tubulin alpha-1B chain [K07374]
- 117029314: tubulin alpha-8 chain [K07374]
- 117032840: LOW QUALITY PROTEIN: tubulin alpha chain-like [K07374]
- TUBB6 (117011855): tubulin beta-6 chain [K07375]
- TUBB1 (117015786): tubulin beta-1 chain [K07375]
- TUBB (117020237): tubulin beta chain [K07375]
- TUBB2B (117026901): tubulin beta-2B chain [K07375]
- 117026902: tubulin beta-2A chain [K07375]
- TUBB4B (117032187): tubulin beta-4B chain [K07375]
- 117034714: tubulin beta-3 chain [K07375]
- TUBB4A (117037616): tubulin beta-4A chain [K07375]
- ARHGEF12 (117020048): Rho guanine nucleotide exchange factor 12 [K07532]
- RAB1A (117032661): ras-related protein Rab-1A [K07874]
- 117031209: ADP-ribosylation factor 1-like [K07937]
- ARF6 (117023630): ADP-ribosylation factor 6 [K07941]
- EZR (117019635): LOW QUALITY PROTEIN: ezrin [K08007]
- LPAR5 (117029393): lysophosphatidic acid receptor 5 [K08390]
- 117012310: cytochrome c [K08738]
- 117017381: cytochrome c-like [K08738]
- 117025500: cytochrome c, testis-specific [K08738]
- 117026373: cytochrome c-like [K08738]
- 117026697: cytochrome c homolog [K08738]
- 117030474: cytochrome c [K08738]
- CXCL8 (117022358): interleukin-8 [K10030]
- 117022489: C-X-C motif chemokine 15-like [K10030]
- TLR4 (117032253): toll-like receptor 4 [K10160]
- TLR5 (117018627): toll-like receptor 5 isoform X1 [K10168]
- MYH10 (117012863): LOW QUALITY PROTEIN: myosin-10 [K10352]
- MYH11 (117019814): myosin-11 isoform X1 [K10352]
- MYH9 (117029442): myosin-9 isoform X1 [K10352]
- MYH14 (117035600): myosin-14 isoform X1 [K10352]
- MYO1G (117012505): unconventional myosin-Ig isoform X1 [K10356]
- MYO1C (117013356): unconventional myosin-Ic isoform X1 [K10356]
- MYO1D (117013953): unconventional myosin-Id isoform X1 [K10356]
- MYO1H (117017623): unconventional myosin-Ih [K10356]
- MYO1E (117023631): unconventional myosin-Ie [K10356]
- MYO1B (117025926): unconventional myosin-Ib isoform X1 [K10356]
- MYO1A (117029163): unconventional myosin-Ia [K10356]
- MYO1F (117038182): unconventional myosin-If [K10356]
- MYO5B (117011730): myosin V [K10357]
- MYO5A (117022991): myosin V [K10357]
- MYO5C (117024108): myosin V [K10357]
- MYO6 (117016470): LOW QUALITY PROTEIN: unconventional myosin-VI [K10358]
- NUCLEOLIN (117025975): nucleolin [K11294]
- ARHGEF1 (117035062): Rho guanine nucleotide exchange factor 1 [K12330]
- ARHGEF11 (117014419): Rho guanine nucleotide exchange factor 11 [K12331]
- MYO10 (117024736): myosin X [K12559]
- ARHGEF2 (117014383): Rho guanine nucleotide exchange factor 2 [K12791]
- TAB3 (117023975): TGF-beta-activated kinase 1 and MAP3K7-binding protein 3 [K12793]
- PYCARD (117019659): apoptosis-associated speck-like protein containing a CARD [K12799]
- NLRP3 (117016479): NACHT, LRR and PYD domains-containing protein 3 [K12800]
- NAIP (117024916): baculoviral IAP repeat-containing protein 1 [K12807]
- NHERF1 (117013327): sodium/hydrogen exchange regulatory cofactor NHE-RF1 [K13365]
- SEC24A (117016628): protein transport protein SEC24 [K14007]
- SEC24B (117022348): protein transport protein SEC24 [K14007]
- SEC24C (117036109): protein transport protein SEC24 [K14007]
- SEC24D (117037942): protein transport protein SEC24 [K14007]
- BAK1 (117020728): bcl-2 homologous antagonist/killer [K14021]
- ACTR2 (117033009): actin-related protein 2 isoform X1 [K17260]
- ROCK2 (117033436): rho-associated protein kinase 2 isoform X1 [K17388; EC 2.7.11.39]
- CYTH1 (117013320): cytohesin-1 isoform X1 [K18441]
- CYTH3 (117016437): cytohesin-3 isoform X1 [K18441]
- CYTH4 (117028380): cytohesin-4 isoform X1 [K18441]
- CYTH2 (117034642): cytohesin-2 [K18441]
- ACTR3B (117018141): actin-related protein 3B isoform X1 [K18584]
- ACTR3 (117025948): actin-related protein 3 [K18584]
- WIPF3 (117012408): WAS/WASL-interacting protein [K19475]
- WIPF2 (117013302): WAS/WASL-interacting protein [K19475]
- WIPF1 (117025857): WAS/WASL-interacting protein [K19475]
- NCK2 (117020119): cytoplasmic protein NCK2 [K19862]
- BAIAP2L1 (117016567): BAI1-associated protein 2-like protein 1 [K20127]
- TMED10 (117023709): p24 family protein delta-1 [K20352]
- TMBIM6 (117028447): Bax inhibitor 1 [K21889]
- NLRP4 (117035436): NACHT, LRR and PYD domains-containing protein 4 [K22265]
- WASL (117018139): neural Wiskott-Aldrich syndrome protein [K23612]
- ABI1 (117019153): abl interactor 1 [K23649]
